A KEGG organism pathway
Organism: Saimiri boliviensis boliviensis (Bolivian squirrel monkey) (Eukaryotes > Animals > Mammals > Primates)
Genes are placed on KEGG's reference pathway by orthology. The organism may not use every step.

Interactions and regulation (reference wiring, genes placed by orthology)
* Ethanol inhibits GRIN1 group (GRIN1, GRIN2A, GRIN2B, GRIN2C, GRIN2D, GRIN3A, GRIN3B).
* HDAC1 group (HDAC1, HDAC2, HDAC3, HDAC4, HDAC5, HDAC6, HDAC7, HDAC8, HDAC9, HDAC10, HDAC11) binds the complex of 101027550 [H2A] group (101027550 [H2A], 101027857 [H2A], 101030413 [H2A], 101035221 [H2A], 101036985 [H2A], 101037059 [H2A], 101039214 [H2A], 101039271 [H2A], 101040049 [H2A], 101044182 [H2A], 101048953 [H2A], 101049544 [H2A], 101050098 [H2A], 101050376 [H2A], 101052214 [H2A], 101052234 [H2A], 101052551 [H2A], 101052866 [H2A], 101053861 [H2A], 104649848 [H2A], 104650223 [H2A], 104650372 [H2A], 104650373 [H2A]) + 101027728 [H2B] group (101027728 [H2B], 101028178 [H2B], 101028338 [H2B], 101028704 [H2B], 101029570 [H2B], 101029773 [H2B], 101030101 [H2B], 101030103 [H2B], 101037290 [H2B], 101037583 [H2B], 101037620 [H2B], 101040244 [H2B], 101040570 [H2B], 101048322 [H2B], 101049270 [H2B], 101053209 [H2B], 104649920 [H2B], 104650371 [H2B], 104651261 [H2B], 104651689 [H2B]).
* HAT1 binds the complex of 101039500 [H4]/101039577 [H4]/101053501 [H4] + H3F3B group (H3F3B, H3F3A, 101028819 [H3], 101033898 [H3], 101036450 [H3], 101042862 [H3], 101044173 [H3], 101044508 [H3], 101045345 [H3], 101047671 [H3], 101049182 [H3], 101050706 [H3], 101052568 [H3], 101052860 [H3], 101053187 [H3], 101053540 [H3], 101053838 [H3], 101054486 [H3], 104650370 [H3], 104653169 [H3]).
* Dopamine activates DRD2 and DRD1.
* DRD2 activates GNAI3 group (GNAI3, GNAI2, GNAI1, GNAO1, GNB1, GNB2, GNB3, GNB4, GNB5, GNG2, GNG4, GNG5, GNG7, GNG11, GNG12, GNGT1, 101051683 [GNG12]).
* GNAI3 group activates ADCY5.
* ADCY5 activates 3',5'-Cyclic AMP.
* 3',5'-Cyclic AMP activates PRKACA group (PRKACA, PRKACG, PRKACB, 101034152 [PKA]).
* PRKACA group activates CREB1 group (CREB1, ATF2, ATF4, CREB3L3, CREB3L4, CREB3L2, CREB3L1, CREB3, CREB5, ATF6B) by phosphorylation.
* CREB1 group induces expression of CRH, NPY and BDNF.
* BDNF activates NTRK2.
* DRD1 activates GNAS/104652116 [GNAS].
* GNAS/104652116 [GNAS] activates ADCY5.
* Ethanol inhibits SLC29A3/SLC29A1/SLC29A2.
* Adenosine activates ADORA2A/ADORA2B.
* ADORA2A/ADORA2B activates GNAS/104652116 [GNAS].
* SOS1/SOS2 activates HRAS/KRAS/NRAS.
* HRAS/KRAS/NRAS activates ARAF/BRAF/RAF1.
* ARAF/BRAF/RAF1 activates MAP2K1 by phosphorylation.
* MAP2K1 activates MAPK3/MAPK1 by phosphorylation.
* MAPK3/MAPK1 indirectly induces expression of PDYN.
* CALM3 group (CALM3, CALML4, CALML3, CALML5, CALML6, CALM2, CALM1, 101031785 [CALM]) activates CAMKK1/CAMKK2 and HRAS/KRAS/NRAS.
* MAPK3/MAPK1 indirectly activates CREB1 group.
* CREB1 group induces expression of FOSB.
* CAMKK1/CAMKK2 activates CAMK4.
* CAMK4 activates CREB1 group by phosphorylation.
* PKIA inhibits PRKACA group.
* PRKACA group activates PPP1R1B and GRIN1 group by phosphorylation.
* PPP1R1B inhibits PPP1CB group (PPP1CB, PPP1CA, PPP1CC, 101030626 [PPP1C]).
* PPP1CB group inhibits GRIN1 group by dephosphorylation.

Genes
* MAOB (101027505): monoamine oxidase [K00274; EC 1.4.3.4]
* 101040195: monoamine oxidase [K00274; EC 1.4.3.4]
* TH (101037795): tyrosine 3-monooxygenase [K00501; EC 1.14.16.2]
* CAMKK1 (101034645): calcium/calmodulin-dependent protein kinase kinase 1 [K00908; EC 2.7.11.17]
* DDC (101040684): aromatic-L-amino-acid decarboxylase [K01593; EC 4.1.1.28, 4.1.1.105]
* CALM3 (101029957): calmodulin [K02183]
* 101031785: calmodulin-alpha-like [K02183]
* CALML4 (101036413): LOW QUALITY PROTEIN: calmodulin-like protein 4 [K02183]
* CALML3 (101039332): calmodulin-like protein 3 [K02183]
* CALML5 (101039863): calmodulin-like protein 5 [K02183]
* CALML6 (101041174): calmodulin-like protein 6 isoform X2 [K02183]
* CALM2 (101047982): calmodulin [K02183]
* CALM1 (101049022): LOW QUALITY PROTEIN: calmodulin [K02183]
* HRAS (101047663): GTPase HRas isoform X2 [K02833]
* SOS1 (101036943): son of sevenless homolog 1 [K03099]
* SOS2 (101046427): son of sevenless homolog 2 [K03099]
* DRD1 (101036344): D(1A) dopamine receptor [K04144]
* DRD2 (101049546): dopamine receptor D2 [K04145]
* ADORA2A (101042110): adenosine receptor A2a [K04266]
* ADORA2B (101044944): adenosine receptor A2b [K04267]
* 101034152: cAMP-dependent protein kinase catalytic subunit gamma-like [K04345; EC 2.7.11.11]
* PRKACA (101036705): cAMP-dependent protein kinase catalytic subunit alpha isoform X1 [K04345; EC 2.7.11.11]
* PRKACG (101043989): cAMP-dependent protein kinase catalytic subunit gamma isoform X1 [K04345; EC 2.7.11.11]
* PRKACB (101047300): cAMP-dependent protein kinase catalytic subunit beta isoform X1 [K04345; EC 2.7.11.11]
* GNG12 (101046368): guanine nucleotide-binding protein G(I)/G(S)/G(O) subunit gamma-12 [K04347]
* 101051683: guanine nucleotide-binding protein G(I)/G(S)/G(O) subunit gamma-12 [K04347]
* BDNF (101037414): brain-derived neurotrophic factor isoform X2 [K04355]
* NTRK2 (101053284): BDNF/NT-3 growth factors receptor isoform X2 [K04360; EC 2.7.10.1]
* GRB2 (101038666): growth factor receptor-bound protein 2 [K04364]
* BRAF (101052142): serine/threonine-protein kinase B-raf isoform X2 [K04365; EC 2.7.11.1]
* RAF1 (101054052): RAF proto-oncogene serine/threonine-protein kinase isoform X2 [K04366; EC 2.7.11.1]
* MAP2K1 (101040361): dual specificity mitogen-activated protein kinase kinase 1 [K04368; EC 2.7.12.2]
* MAPK3 (101038546): mitogen-activated protein kinase 3 [K04371; EC 2.7.11.24]
* MAPK1 (101043202): mitogen-activated protein kinase 1 [K04371; EC 2.7.11.24]
* ATF4 (101034435): cyclic AMP-dependent transcription factor ATF-4 [K04374]
* ATF2 (101035834): cyclic AMP-dependent transcription factor ATF-2 isoform X1 [K04450]
* GNAO1 (101049046): guanine nucleotide-binding protein G(o) subunit alpha isoform X1 [K04534]
* GNB1 (101041488): guanine nucleotide-binding protein G(I)/G(S)/G(T) subunit beta-1 [K04536]
* GNB2 (101050677): guanine nucleotide-binding protein G(I)/G(S)/G(T) subunit beta-2 [K04537]
* GNB4 (101030409): guanine nucleotide-binding protein subunit beta-4 isoform X1 [K04538]
* GNB5 (101038619): guanine nucleotide-binding protein subunit beta-5 [K04539]
* GNG4 (101030348): guanine nucleotide-binding protein G(I)/G(S)/G(O) subunit gamma-4 [K04541]
* GNG5 (101037908): guanine nucleotide-binding protein G(I)/G(S)/G(O) subunit gamma-5 [K04542]
* GNG7 (101030524): guanine nucleotide-binding protein G(I)/G(S)/G(O) subunit gamma-7 [K04543]
* GNG11 (101044875): guanine nucleotide-binding protein G(I)/G(S)/G(O) subunit gamma-11 [K04546]
* GNGT1 (101044114): guanine nucleotide-binding protein G(T) subunit gamma-T1 [K04548]
* GNAI3 (101032105): guanine nucleotide-binding protein G(k) subunit alpha [K04630]
* GNAI2 (101041681): guanine nucleotide-binding protein G(i) subunit alpha-2 isoform X1 [K04630]
* GNAI1 (101042629): guanine nucleotide-binding protein G(i) subunit alpha-1 [K04630]
* GNAS (101043452): guanine nucleotide-binding protein G(s) subunit alpha isoforms XLas isoform X1 [K04632]
* 104652116: neuroendocrine secretory protein 55 [K04632]
* SLC6A3 (101032424): sodium-dependent dopamine transporter [K05036]
* GRIN1 (101054145): glutamate receptor ionotropic, NMDA 1 [K05208]
* GRIN2A (101030380): glutamate receptor ionotropic, NMDA 2A isoform X1 [K05209]
* GRIN2B (101036659): glutamate receptor ionotropic, NMDA 2B [K05210]
* GRIN2C (101040894): glutamate receptor ionotropic, NMDA 2C [K05211]
* GRIN2D (101036810): glutamate receptor ionotropic, NMDA 2D [K05212]
* GRIN3A (101039341): glutamate receptor ionotropic, NMDA 3A [K05213]
* GRIN3B (101032406): glutamate receptor ionotropic, NMDA 3B [K05214]
* NPY (101041670): pro-neuropeptide Y [K05232]
* CRH (101052383): corticoliberin [K05256]
* CAMK4 (101053463): calcium/calmodulin-dependent protein kinase type IV [K05869; EC 2.7.11.17]
* CREB1 (101034085): cyclic AMP-responsive element-binding protein 1 isoform X1 [K05870]
* HDAC1 (101039964): histone deacetylase 1 [K06067; EC 3.5.1.98]
* HDAC2 (101041477): histone deacetylase 2 [K06067; EC 3.5.1.98]
* 101030626: serine/threonine-protein phosphatase PP1-alpha catalytic subunit [K06269; EC 3.1.3.16]
* PPP1CB (101048398): serine/threonine-protein phosphatase PP1-beta catalytic subunit [K06269; EC 3.1.3.16]
* PPP1CA (101048497): serine/threonine-protein phosphatase PP1-alpha catalytic subunit [K06269; EC 3.1.3.16]
* PPP1CC (101050671): serine/threonine-protein phosphatase PP1-gamma catalytic subunit [K06269; EC 3.1.3.16]
* SHC1 (101038895): SHC-transforming protein 1 [K06279]
* 101047748: SHC-transforming protein 1 [K06279]
* CAMKK2 (101046431): calcium/calmodulin-dependent protein kinase kinase 2 isoform X1 [K07359; EC 2.7.11.17]
* GNB3 (101030203): guanine nucleotide-binding protein G(I)/G(S)/G(T) subunit beta-3 [K07825]
* GNG2 (101041345): guanine nucleotide-binding protein G(I)/G(S)/G(O) subunit gamma-2 [K07826]
* KRAS (101047035): GTPase KRas isoform X1 [K07827]
* NRAS (101036877): GTPase NRas [K07828]
* ADCY5 (101049747): adenylate cyclase type 5 isoform X1 [K08045; EC 4.6.1.1]
* SLC18A2 (101044005): synaptic vesicular amine transporter [K08155]
* SLC18A1 (101050367): chromaffin granule amine transporter isoform X1 [K08155]
* ARAF (101043605): serine/threonine-protein kinase A-Raf [K08845; EC 2.7.11.1]
* FOSB (101048707): protein fosB isoform X2 [K09029]
* CREB5 (101054090): cyclic AMP-responsive element-binding protein 5 isoform X1 [K09047]
* CREB3L3 (101036473): cyclic AMP-responsive element-binding protein 3-like protein 3 isoform X1 [K09048]
* CREB3L4 (101041199): cyclic AMP-responsive element-binding protein 3-like protein 4 isoform X4 [K09048]
* CREB3L2 (101042795): cyclic AMP-responsive element-binding protein 3-like protein 2 isoform X1 [K09048]
* CREB3L1 (101044974): cyclic AMP-responsive element-binding protein 3-like protein 1 [K09048]
* CREB3 (101052885): cyclic AMP-responsive element-binding protein 3 [K09048]
* ATF6B (101047355): LOW QUALITY PROTEIN: cyclic AMP-dependent transcription factor ATF-6 beta [K09049]
* 101027550: histone H2A type 1-H [K11251]
* 101027857: histone H2A type 1 [K11251]
* 101030413: histone H2A type 1-A [K11251]
* 101035221: histone H2A-Bbd type 2/3-like [K11251]
* 101036985: histone H2A type 3 [K11251]
* 101037059: uncharacterized protein LOC101037059 [K11251]
* 101039214: histone H2A-Bbd type 2/3-like [K11251]
* 101039271: histone H2A type 1 [K11251]
* 101040049: histone H2A.J [K11251]
* 101044182: core histone macro-H2A.2 [K11251]
* 101048953: histone H2A type 1 [K11251]
* 101049544: histone H2AX [K11251]
* 101050098: histone H2A type 1-C [K11251]
* 101050376: core histone macro-H2A.1 isoform X1 [K11251]
* 101052214: histone H2A type 2-A-like [K11251]
* 101052234: histone H2A type 1 [K11251]
* 101052551: histone H2A type 2-B [K11251]
* 101052866: histone H2A type 2-C [K11251]
* 101053861: histone H2A.V [K11251]
* 104649848: histone H2A type 1-D [K11251]
* 104650223: histone H2A-Bbd type 2/3 [K11251]
* 104650372: histone H2A type 1-like [K11251]
* 104650373: histone H2A type 1-H-like [K11251]
* 101027728: histone H2B type 2-F [K11252]
* 101028178: histone H2B type 1-K [K11252]
* 101028338: uncharacterized protein LOC101028338 [K11252]
* 101028704: histone H2B type 1-J [K11252]
* 101029570: histone H2B type W-T [K11252]
* 101029773: histone H2B type 1-M-like [K11252]
* 101030101: histone H2B type 1-A [K11252]
* 101030103: histone H2B type 1 [K11252]
* 101037290: histone H2B type 3-B [K11252]
* 101037583: histone H2B type F-M [K11252]
* 101037620: histone H2B type 3-A [K11252]
* 101040244: histone H2B type 1-H [K11252]
* 101040570: histone H2B type 1-N [K11252]
* 101048322: histone H2B type 1 [K11252]
* 101049270: histone H2B type 1-like [K11252]
* 101053209: histone H2B type 1-B [K11252]
* 104649920: histone H2B type 2-E [K11252]
* 104650371: histone H2B type 1-H [K11252]
* 104651261: histone H2B type 1 [K11252]
* 104651689: late histone H2B.L4 [K11252]
* 101028819: uncharacterized protein LOC101028819 [K11253]
* 101033898: histone H3.3-like [K11253]
* H3F3B (101035378): histone H3.3 [K11253]
* 101036450: histone H3.3-like [K11253]
* 101042862: histone H3.3C-like [K11253]
* 101044173: histone H3.1 [K11253]
* 101044508: uncharacterized protein LOC101044508 [K11253]
* 101045345: LOW QUALITY PROTEIN: histone H3-like centromeric protein CSE4 [K11253]
* 101047671: histone H3.1 [K11253]
* 101049182: histone H3.3-like [K11253]
* 101050706: histone H3.3-like [K11253]
* 101052568: LOW QUALITY PROTEIN: uncharacterized protein LOC101052568 [K11253]
* 101052860: histone H3.3-like [K11253]
* 101053187: histone H3 [K11253]
* 101053540: histone H3.3-like [K11253]
* 101053838: histone H3.1-like [K11253]
* H3F3A (101053968): histone H3.3 [K11253]
* 101054486: histone H3.1 [K11253]
* 104650370: histone H3.1-like [K11253]
* 104653169: histone H3.3C-like [K11253]
* 101039500: histone H4 [K11254]
* 101039577: histone H4 [K11254]
* 101053501: histone H4 [K11254]
* HAT1 (101047836): histone acetyltransferase type B catalytic subunit isoform X1 [K11303; EC 2.3.1.48]
* HDAC3 (101030664): histone deacetylase 3 isoform X2 [K11404; EC 3.5.1.98]
* HDAC8 (101040990): histone deacetylase 8 isoform X1 [K11405; EC 3.5.1.98]
* HDAC4 (101036245): histone deacetylase 4 isoform X2 [K11406; EC 3.5.1.98]
* HDAC5 (101048948): histone deacetylase 5 [K11406; EC 3.5.1.98]
* HDAC6 (101053695): histone deacetylase 6 isoform X2 [K11407; EC 3.5.1.98]
* HDAC7 (101043404): histone deacetylase 7 [K11408; EC 3.5.1.98]
* HDAC9 (101053160): histone deacetylase 9 isoform X2 [K11409; EC 3.5.1.98]
* HDAC11 (101028689): histone deacetylase 11 isoform X1 [K11418; EC 3.5.1.98]
* SLC29A3 (101037810): solute carrier family 29 (equilibrative nucleoside transporter), member 1/2/3 [K15014]
* SLC29A1 (101042847): solute carrier family 29 (equilibrative nucleoside transporter), member 1/2/3 [K15014]
* SLC29A2 (101053901): solute carrier family 29 (equilibrative nucleoside transporter), member 1/2/3 [K15014]
* PPP1R1B (101045665): protein phosphatase 1 regulatory subunit 1B [K15494]
* PDYN (101047219): proenkephalin-B [K15840]
* PKIA (101050297): cAMP-dependent protein kinase inhibitor alpha [K15985]
* SHC2 (101048523): SHC-transforming protein 2 [K17447]
* SHC3 (101028764): SHC-transforming protein 3 [K17448]
* SHC4 (101032627): SHC-transforming protein 4 [K17449]
* HDAC10 (101040591): histone deacetylase 10 isoform X2 [K18671; EC 3.5.1.98]

The pathway described above: Alcoholism - Saimiri boliviensis boliviensis (Bolivian squirrel monkey)
KEGG pathway sbq05034
Class: Human Diseases > Substance dependence

Alcoholism, also called dependence on alcohol (ethanol), is a chronic relapsing disorder that is progressive and has serious detrimental health outcomes. As one of the primary mediators of the rewarding effects of alcohol, dopaminergic ventral tegmental area (VTA) projections to the nucleus accumbens (NAc) have been identified. Acute exposure to alcohol stimulates dopamine release into the NAc, which activates D1 receptors, stimulating PKA signaling and subsequent CREB-mediated gene expression, whereas chronic alcohol exposure leads to an adaptive downregulation of this pathway, in particular of CREB function. The decreased CREB function in the NAc may promote the intake of drugs of abuse to achieve an increase in reward and thus may be involved in the regulation of positive affective states of addiction. PKA signaling also affects NMDA receptor activity and may play an important role in neuroadaptation in response to chronic alcohol exposure.
